EMBL GEMs Sphaerotilus natans subsp natans DSM 6575: Pentose phosphate pathway
Organism: Sphaerotilus natans subsp natans DSM 6575
13 reactions and 12 genes.
The model file names no subsystems; reactions are grouped by the subsystem or pathway that their identifiers have in BiGG, VMH, KEGG or MetaCyc, so a group may be only a fragment of its pathway.

reaction | equation | compartment | EC | gene rule | PMID
FBA3: Sedoheptulose 1,7-bisphosphate D-glyceraldehyde-3-phosphate-lyase | Sedoheptulose 1,7-bisphosphate <=> Dihydroxyacetone phosphate + D-Erythrose 4-phosphate | cytosol | 4.1.2.13 | WP_037481836.1 | -
TALA: Transaldolase | Glyceraldehyde 3-phosphate + Sedoheptulose 7-phosphate <=> D-Erythrose 4-phosphate + D-Fructose 6-phosphate | cytosol | 2.2.1.2 | WP_037481050.1 or WP_051632072.1 | -
TKT2: Transketolase | D-Erythrose 4-phosphate + D-Xylulose 5-phosphate <=> D-Fructose 6-phosphate + Glyceraldehyde 3-phosphate | cytosol | 2.2.1.1 | WP_037476936.1 | -
TKT1: Transketolase | Alpha-D-Ribose 5-phosphate + D-Xylulose 5-phosphate <=> Glyceraldehyde 3-phosphate + Sedoheptulose 7-phosphate | cytosol | 2.2.1.1 | WP_037476936.1 | -
G6PDH2r: Glucose 6-phosphate dehydrogenase | D-Glucose 6-phosphate + NADP+ <=> 6-phospho-D-glucono-1,5-lactone + H+ + NADPH | cytosol | 1.1.1.49 | WP_037481049.1 | -
PGL: 6-phosphogluconolactonase | 6-phospho-D-glucono-1,5-lactone + H2O => 6-Phospho-D-gluconate + H+ | cytosol | 3.1.1.31 | WP_037485210.1 | -
EDD: 6-phosphogluconate dehydratase | 6-Phospho-D-gluconate => 2-Dehydro-3-deoxy-D-gluconate 6-phosphate + H2O | cytosol | 4.2.1.12 | WP_037481286.1 | -
EDA: 2-dehydro-3-deoxy-phosphogluconate aldolase | 2-Dehydro-3-deoxy-D-gluconate 6-phosphate => Glyceraldehyde 3-phosphate + Pyruvate | cytosol | 4.1.2.55 | WP_037481290.1 | -
GND: Phosphogluconate dehydrogenase | 6-Phospho-D-gluconate + NADP+ => CO2 + NADPH + D-Ribulose 5-phosphate | cytosol | 1.1.1.44 | WP_037479934.1 | -
RPE: Ribulose 5-phosphate 3-epimerase | D-Ribulose 5-phosphate <=> D-Xylulose 5-phosphate | cytosol | 5.1.3.1 | WP_037482498.1 | -
RPI: Ribose-5-phosphate isomerase | Alpha-D-Ribose 5-phosphate <=> D-Ribulose 5-phosphate | cytosol | 5.3.1.6 | WP_037479153.1 | -
G6PI: Glucose 6 phosphate isomerase | D-Glucose 6-phosphate <=> Beta D glucose 6 phosphate | cytosol | 5.3.1.9 | WP_037481051.1 | -
G6PBDH: Beta-D-Glucose-6-phosphate NADP+ 1-oxoreductase | NADP+ + Beta D glucose 6 phosphate => 6-phospho-D-glucono-1,5-lactone + H+ + NADPH | cytosol | 1.1.1.49 | WP_037481049.1 | -